Secondary metabolism > terpenoids > mevalonate pathway > mevalonate kinase
Musa acuminata, MapMan bin assignment (PLAZA 5.0)

Identifier: 9.1.1.4
Parent bin: Secondary metabolism > terpenoids > mevalonate pathway

Genes assigned to this bin (2):
- Ma07_g03830
- Ma08_g34050
